A KEGG organism pathway
Organism: Orcinus orca (killer whale) (Eukaryotes > Animals > Mammals > Artiodactyla)
The steps and any description are KEGG's general ones. This genome's genes are matched to them by orthology.

## Interactions and regulation (reference wiring, genes placed by orthology)
- Key: -> activation, -| inhibition, => induced expression, =| repressed expression, --- binding, -+- dissociation, ..> indirect effect, -/- lost interaction, ... state change.
- CD80/CD86 -> CD28
- FASLG -> FAS

## Genes
- CPE (101288868): carboxypeptidase E [K01294; EC 3.4.17.10]
- 101287187: granzyme B isoform X1 [K01353; EC 3.4.21.79]
- GAD2 (101276371): glutamate decarboxylase 2 [K01580; EC 4.1.1.15]
- GAD1 (101287620): glutamate decarboxylase 1 isoform X1 [K01580; EC 4.1.1.15]
- TNF (101269870): tumor necrosis factor [K03156]
- 101274177: LOW QUALITY PROTEIN: 60 kDa heat shock protein, mitochondrial-like [K04077; EC 5.6.1.7]
- HSPD1 (101289849): 60 kDa heat shock protein, mitochondrial isoform X2 [K04077; EC 5.6.1.7]
- IL1A (101272616): interleukin-1 alpha isoform X1 [K04383]
- FASLG (101272436): tumor necrosis factor ligand superfamily member 6 [K04389]
- FAS (101284022): tumor necrosis factor receptor superfamily member 6 isoform X5 [K04390]
- IL1B (101284892): interleukin-1 beta isoform X2 [K04519]
- INS (101278494): insulin [K04526]
- IFNG (101282933): interferon gamma [K04687]
- IL12A (101279088): interleukin-12 subunit alpha [K05406]
- CD80 (101280678): T-lymphocyte activation antigen CD80 isoform X1 [K05412]
- CD86 (101289099): T-lymphocyte activation antigen CD86 isoform X5 [K05413]
- IL12B (101272835): interleukin-12 subunit beta [K05425]
- IL2 (101274648): interleukin-2 [K05429]
- LTA (101270123): lymphotoxin-alpha [K05468]
- CD28 (101273814): T-cell-specific surface glycoprotein CD28 [K06470]
- 101271749: MHC class I antigen [K06751]
- 101276578: MHC class I antigen [K06751]
- 105748394: MHC class I antigen [K06751]
- 125965560: MHC class I antigen [K06751]
- 101275987: MHC class II antigen [K06752]
- 101276823: MHC class II antigen [K06752]
- 101277081: MHC class II antigen [K06752]
- 101287624: MHC class II antigen [K06752]
- 101287882: MHC class II antigen [K06752]
- 101288385: MHC class II antigen [K06752]
- 101289225: MHC class II antigen [K06752]
- PTPRN2 (101276797): receptor-type tyrosine-protein phosphatase N2 isoform X1 [K07817; EC 3.1.3.48]
- PTPRN (101282934): receptor-type tyrosine-protein phosphatase-like N isoform X1 [K07817; EC 3.1.3.48]
- PRF1 (101289025): perforin-1 [K07818]
- ICA1 (101280965): islet cell auto antigen 1 [K19863]

The pathway described above: Type I diabetes mellitus - Orcinus orca (killer whale)
KEGG pathway oor04940
Class: Human Diseases > Endocrine and metabolic disease

Type I diabetes mellitus is a disease that results from autoimmune destruction of the insulin-producing beta-cells. Certain beta-cell proteins act as autoantigens after being processed by antigen-presenting cell (APC), such as macrophages and dendritic cells, and presented in a complex with MHC-II molecules on the surface of the APC. Then immunogenic signals from APC activate CD4+ T cells, predominantly of the Th1 subset. Antigen-activated Th1 cells produce IL-2 and IFNgamma. They activate macrophages and cytotoxic CD8+ T cells, and these effector cells may kill islet beta-cells by one or both of two types of mechanisms: (1) direct interactions of antigen-specific cytotoxic T cells with a beta-cell autoantigen-MHC-I complex on the beta-cell, and (2) non-specific inflammatory mediators, such as free radicals/oxidants and cytokines (IL-1, TNFalpha, TNFbeta, IFNgamma). Type I diabetes is a polygenic disease. One of the principle determining genetic factors in diabetes incidence is the inheritance of mutant MHC-II alleles. Another plausible candidate gene is the insulin gene.
